# Integrated stress response (ISR) signaling pathway - Porphyromonas cangingivalis
KEGG pathway pcag04156
Organism: Porphyromonas cangingivalis (Prokaryotes > Bacteria > Bacteroidota > Porphyromonas)
Projected from a reference pathway through KEGG orthologs, so not all of it need apply to this organism.
Class: Cellular Processes > Cell growth and death

Genes
- htpG (NCTC12856_00619): High temperature protein G [K04079]
- NCTC12856_01082: tRNA-Met [K14230]
- NCTC12856_01096: tRNA-Met [K14230]
- NCTC12856_01887: tRNA-Met [K14230]
- dnaK (NCTC12856_02097): Heat shock protein 70 [K04043]
- groL (NCTC12856_00173): chaperonin GroEL [K04077; EC 5.6.1.7]
